Pyridoxine 5'-phosphate biosynthesis in Pseudomonas panipatensis

Class: Cofactor biosynthesis. Proteins placed by automatic annotation (unreviewed entries).

Sub-pathway: pyridoxine 5'-phosphate from D-erythrose 4-phosphate
Step 2 of 5: 4-phosphoerythronate dehydrogenase (EC 1.1.1.290). Genes: pdxB (SAMN05216272_106305, A0A1G8IK40)
  4-phospho-D-erythronate + NAD(+) = (R)-3-hydroxy-2-oxo-4-phosphooxybutanoate + NADH + H(+) [RHEA:18829]
Step 3 of 5: phosphoserine transaminase (EC 2.6.1.52). Genes: serC (SAMN05216272_101418, A0A1G8C729)
  4-(phosphooxy)-L-threonine + 2-oxoglutarate = (R)-3-hydroxy-2-oxo-4-phosphooxybutanoate + L-glutamate [RHEA:16573]
  O-phospho-L-serine + 2-oxoglutarate = 3-phosphooxypyruvate + L-glutamate [RHEA:14329]
Step 4 of 5: 4-hydroxythreonine-4-phosphate dehydrogenase (EC 1.1.1.262). Genes: pdxA (SAMN05216272_107342, A0A1G8JGB5)
  4-(phosphooxy)-L-threonine + NAD(+) = 3-amino-2-oxopropyl phosphate + CO2 + NADH [RHEA:32275]
Step 5 of 5: pyridoxine 5'-phosphate synthase (EC 2.6.99.2). Genes: pdxJ (SAMN05216272_101135, A0A1G8BMA3)
  3-amino-2-oxopropyl phosphate + 1-deoxy-D-xylulose 5-phosphate = pyridoxine 5'-phosphate + phosphate + 2 H2O + H(+) [RHEA:15265]
